Organism: Allium sativum
Source: MapMan bin assignment (PLAZA 5.0)

Biosynthesis (37):
Asa0G00108, Asa0G02979, Asa0G03760, Asa0G05647, Asa1G03217, Asa2G00062, Asa2G02535, Asa2G04673, Asa2G04767, Asa2G06449, Asa2G06450, Asa2G06451, Asa2G06478, Asa3G01060, Asa3G02434, Asa3G02435, Asa3G02449, Asa3G02931, Asa3G02932, Asa4G01889, Asa4G03256, Asa5G02313, Asa5G02315, Asa5G04068, Asa5G04269,
Asa6G02155, Asa6G02156, Asa7G00240, Asa7G01526, Asa7G02680, Asa7G05051, Asa7G05056, Asa7G05057, Asa7G07585, Asa8G01513, Asa8G04563, Asa8G05885

Perception and signal transduction (63):
Asa0G00599, Asa0G03117, Asa0G05260, Asa0G05423, Asa0G05424, Asa1G00129, Asa1G00130, Asa1G01389, Asa1G04366, Asa1G04367, Asa1G04369, Asa1G04378, Asa1G04389, Asa1G04561, Asa2G00198, Asa2G01470, Asa2G02987, Asa2G03407, Asa2G03414, Asa2G03415, Asa2G03416, Asa2G03418, Asa2G03421, Asa2G03799, Asa2G03817,
Asa2G04012, Asa2G05119, Asa3G00791, Asa3G01478, Asa3G01479, Asa3G01480, Asa3G01774, Asa3G03124, Asa3G04680, Asa4G04375, Asa4G04621, Asa5G00416, Asa5G00479, Asa5G00794, Asa5G00930, Asa5G01043, Asa6G00553, Asa6G01589, Asa6G01590, Asa6G01957, Asa6G01959, Asa6G03289, Asa6G04694, Asa7G00201, Asa7G00903,
Asa7G01384, Asa7G01385, Asa7G01386, Asa7G03722, Asa7G04740, Asa7G05986, Asa7G06525, Asa7G06820, Asa7G07373, Asa7G07519, Asa8G03500, Asa8G04509, Asa8G05603

MapMan bin: Phytohormone action > ethylene
Identifier: 11.5
Parent bin: Phytohormone action
Child terms with annotated genes: Phytohormone action > ethylene > biosynthesis (37); Phytohormone action > ethylene > perception and signal transduction (63)
